Pathway: Riboflavin metabolism - Natranaeroarchaeum sulfidigenes
KEGG pathway hara00740
Organism: Natranaeroarchaeum sulfidigenes (Prokaryotes > Archaea > Methanobacteriota > Natranaeroarchaeum)
The steps and any description are KEGG's general ones. This genome's genes are matched to them by orthology.
Class: Metabolism > Metabolism of cofactors and vitamins

[Riboflavin biosynthesis, fungi, GTP => riboflavin/FMN/FAD (module M00911, partly present)]
Step 1: GTP => 2,5-Diamino-6-(5-phospho-D-ribosylamino)pyrimidin-4(3H)-one. Reaction R00425. No gene is listed for this step.
Step 2: 2,5-Diamino-6-(5-phospho-D-ribosylamino)pyrimidin-4(3H)-one => 2,5-Diamino-6-(5-phospho-D-ribitylamino)pyrimidin-4(3H)-one. 2,5-Diamino-6-(5-phospho-D-ribosylamino)pyrimidin-4(3H)-one + NADH + H+ <=> 2,5-Diamino-6-(5-phospho-D-ribitylamino)pyrimidin-4(3H)-one + NAD+ (R09375, EC 1.1.1.302). Catalysed by 2,5-diamino-6-(ribosylamino)-4(3H)-pyrimidinone 5'-phosphate reductase: ribD (AArcS_1491). Alternatively: 2,5-Diamino-6-(5-phospho-D-ribosylamino)pyrimidin-4(3H)-one + NADPH + H+ <=> 2,5-Diamino-6-(5-phospho-D-ribitylamino)pyrimidin-4(3H)-one + NADP+ (R09376, EC 1.1.1.302). Catalysed by 2,5-diamino-6-(ribosylamino)-4(3H)-pyrimidinone 5'-phosphate reductase: ribD.
Step 3: 2,5-Diamino-6-(5-phospho-D-ribitylamino)pyrimidin-4(3H)-one => 5-Amino-6-(5'-phospho-D-ribitylamino)uracil. Reaction R09377. No gene is listed for this step.
Step 4: 5-Amino-6-(5'-phospho-D-ribitylamino)uracil => 5-Amino-6-(1-D-ribitylamino)uracil. Reaction R07280. No gene is listed for this step.
Step 5: New starting compound: D-Ribulose 5-phosphate => L-3,4-Dihydroxybutan-2-one 4-phosphate. D-Ribulose 5-phosphate <=> L-3,4-Dihydroxybutan-2-one 4-phosphate + Formate (R07281, EC 4.1.99.12). Catalysed by 3,4-dihydroxy 2-butanone 4-phosphate synthase: ribB (AArcS_0243).
Step 6: 5-Amino-6-(1-D-ribitylamino)uracil + L-3,4-Dihydroxybutan-2-one 4-phosphate => 6,7-Dimethyl-8-(D-ribityl)lumazine. 5-Amino-6-(1-D-ribitylamino)uracil + L-3,4-Dihydroxybutan-2-one 4-phosphate <=> 6,7-Dimethyl-8-(D-ribityl)lumazine + 2 H2O + Orthophosphate (R04457, EC 2.5.1.78). Catalysed by 6,7-dimethyl-8-ribityllumazine synthase: ribH (AArcS_1930).
Step 7: 6,7-Dimethyl-8-(D-ribityl)lumazine => Riboflavin. 2 6,7-Dimethyl-8-(D-ribityl)lumazine <=> Riboflavin + 5-Amino-6-(1-D-ribitylamino)uracil (R00066, EC 2.5.1.9). Catalysed by riboflavin synthase: ribC (AArcS_2670).
Step 8: Riboflavin => FMN. Reaction R00549. No gene is listed for this step.
Step 9: FMN => FAD. ATP + FMN <=> Diphosphate + FAD (R00161, EC 2.7.7.2). Catalysed by FAD synthetase: tagD (AArcS_1926).

[Further reactions]
- GTP => 2-Amino-5-formylamino-6-(5-phospho-D-ribosylamino)pyrimidin-4(3H)-one. GTP + 3 H2O <=> 2-Amino-5-formylamino-6-(5-phospho-D-ribosylamino)pyrimidin-4(3H)-one + 2 Orthophosphate (R07306, EC 3.5.4.29). Catalysed by GTP cyclohydrolase IIa: gch31 (AArcS_0056), gch312 (AArcS_1434).
- Riboflavin => FMN. CTP + Riboflavin <=> CDP + FMN (R08574, EC 2.7.1.161). Catalysed by riboflavin kinase, archaea type: AArcS_0242.
- Dimethylallyl diphosphate => Dimethylallyl phosphate. Dimethylallyl diphosphate + H2O <=> Dimethylallyl phosphate + Orthophosphate (R12896, EC 3.6.1.-). Catalysed by ADP-ribose diphosphatase: AArcS_1164, AArcS_2650.
- Prenol => Dimethylallyl phosphate. Prenol + ATP <=> Dimethylallyl phosphate + ADP (R12897, EC 2.7.1.-). Catalysed by hydroxyethylthiazole kinase: thiM (AArcS_1337).
